# DNA damage response > nucleotide excision repair (NER) > global genome nucleotide excision repair (GG-NER) > UV-damaged DNA-binding protein (UV-DDB) heterodimer > ubiquitination complex adapter component DDB1

Organism: Saccharum spontaneum
Source: MapMan bin assignment (PLAZA 5.0)

Genes assigned to this bin (2):
- Sspon.07G0000280-1A
- Sspon.07G0000280-2C

Identifier: 14.6.1.3.1
Parent bin: DNA damage response > nucleotide excision repair (NER) > global genome nucleotide excision repair (GG-NER) > UV-damaged DNA-binding protein (UV-DDB) heterodimer
